EMBL GEMs Bacillus cecembensis DSM 21993: Pyrimidine catabolism
Organism: Bacillus cecembensis DSM 21993
3 reactions and 2 genes.
The model file names no subsystems; reactions are grouped by the subsystem or pathway that their identifiers have in BiGG, VMH, KEGG or MetaCyc, so a group may be only a fragment of its pathway.

1. Dihydropyrimidinase (5,6-dihydrouracil), EC 3.5.2.2
   5,6-dihydrouracil + H2O → H+ + N-Carbamoyl-beta-alanine  (cytosol)

2. B-ureidopropionase, EC 3.5.1.6
   2 H+ + H2O + N-Carbamoyl-beta-alanine → Beta-Alanine + CO2 + Ammonium  (cytosol)
   Genes: WP_057982728.1

3. Dihydrouracil dehydrogenase (NADP), EC 1.3.1.2
   5,6-dihydrouracil + NADP+ ⇌ H+ + NADPH + Uracil  (cytosol)
   Genes: WP_057982732.1